FoF1-type ATP synthase in Ignicoccus hospitalis KIN4I

Genome GCF_000017945.1 (Crenarchaeota); 1 of 12 orthologous groups present.

- AtpE, FoF1-type ATP synthase, membrane subunit c/Archaeal/vacuolar-type H+-ATPase, subunit K (COG0636; EC 7.1.2.2): IGNI_RS03535 (WP_011998716.1, 113 aa)
Not found in this genome: AtpA (COG0056), AtpD (COG0055), AtpG (COG0224), AtpH (COG0712), AtpC (COG0355), AtpB (COG0356), AtpF (COG0711), AtpI (COG3312), AtpZ (COG5336), Atp1 (COG5756), AtpR (COG5757)
